Organism: Tripterygium wilfordii
Source: MapMan bin assignment (PLAZA 5.0)

5'-nucleotidase (1):
TWI12G1471

Ureidoglycolate amidohydrolase (1):
TWI09G0474

Guanosine deaminase (3):
TWI12G1087, TWI56G1443, TWI56G1445

NSH1-NSH2 nucleoside hydrolase heterodimer (3):
TWI77G0619, TWI63G1548, TWI74G0630

Xanthine dehydrogenase (1):
TWI34G0448

Urate oxidase (1):
TWI38G2380

S-allantoin synthase (1):
TWI59G0917

Allantoinase (1):
TWI38G1891

Allantoate amidohydrolase (2):
TWI63G0224, TWI38G0011

Ureidoglycine aminohydrolase (1):
TWI60G0542

MapMan bin: Nucleotide metabolism > purines > catabolism
Identifier: 6.1.5
Parent bin: Nucleotide metabolism > purines
Child terms with annotated genes: Nucleotide metabolism > purines > catabolism > 5'-nucleotidase (1); Nucleotide metabolism > purines > catabolism > ureidoglycolate amidohydrolase (1); Nucleotide metabolism > purines > catabolism > guanosine deaminase (GSDA) (3); Nucleotide metabolism > purines > catabolism > NSH1-NSH2 nucleoside hydrolase heterodimer (3); Nucleotide metabolism > purines > catabolism > xanthine dehydrogenase (XDH) (1); Nucleotide metabolism > purines > catabolism > urate oxidase (UOX) (1); Nucleotide metabolism > purines > catabolism > S-allantoin synthase (TTL) (1); Nucleotide metabolism > purines > catabolism > allantoinase (1); Nucleotide metabolism > purines > catabolism > allantoate amidohydrolase (AAH) (2); Nucleotide metabolism > purines > catabolism > ureidoglycine aminohydrolase (1)
